A KEGG organism pathway
Organism: Blastococcus brunescens (Prokaryotes > Bacteria > Actinomycetota > Blastococcus)
Projected from a reference pathway through KEGG orthologs, so not all of it need apply to this organism.

[Reaction sequence 1]
(1) L-Valine <=> 3-Methyl-2-oxobutanoic acid. L-Valine + 2-Oxoglutarate <=> 3-Methyl-2-oxobutanoic acid + L-Glutamate (R01214, EC 2.6.1.42). Catalysed by branched-chain amino acid aminotransferase: U6N30_21190.
(2) 3-Methyl-2-oxobutanoic acid => 2-Dehydropantoate. 5,10-Methylenetetrahydrofolate + 3-Methyl-2-oxobutanoic acid + H2O <=> Tetrahydrofolate + 2-Dehydropantoate (R01226, EC 2.1.2.11). Catalysed by 3-methyl-2-oxobutanoate hydroxymethyltransferase: panB (U6N30_09985).
(3) 2-Dehydropantoate <=> (R)-Pantoate. (R)-Pantoate + NADP+ <=> 2-Dehydropantoate + NADPH + H+ (R02472, EC 1.1.1.169). Catalysed by 2-dehydropantoate 2-reductase: U6N30_31795.
(4) New starting compound: L-Aspartate => beta-Alanine. L-Aspartate <=> beta-Alanine + CO2 (R00489, EC 4.1.1.11). Catalysed by aspartate 1-decarboxylase: panD (U6N30_01655).
(5) (R)-Pantoate + beta-Alanine => Pantothenate. ATP + (R)-Pantoate + beta-Alanine <=> AMP + Diphosphate + Pantothenate (R02473, EC 6.3.2.1). Catalysed by pantoate--beta-alanine ligase: U6N30_01650.

[Further reactions]
  Pantothenate => D-4'-Phosphopantothenate. ATP + Pantothenate <=> ADP + D-4'-Phosphopantothenate (R03018, EC 2.7.1.33). Catalysed by type I pantothenate kinase: coaA (U6N30_13740); type III pantothenate kinase: U6N30_01660.
  CoA + Apo-[acyl-carrier protein] => Acyl-carrier protein + Adenosine 3',5'-bisphosphate. CoA + Apo-[acyl-carrier protein] <=> Adenosine 3',5'-bisphosphate + Acyl-carrier protein (R01625, EC 2.7.8.-). Catalysed by 4'-phosphopantetheinyl transferase: U6N30_05315.
  Pyruvate => (S)-2-Acetolactate. (S)-2-Acetolactate + CO2 <=> 2 Pyruvate (R00226, EC 2.2.1.6). Catalysed by acetolactate synthase I/II/III large subunit: U6N30_22100.
  (S)-2-Acetolactate => (R)-2,3-Dihydroxy-3-methylbutanoate. (R)-2,3-Dihydroxy-3-methylbutanoate + NADP+ <=> (S)-2-Acetolactate + NADPH + H+ (R04439, EC 1.1.1.86). Catalysed by ketol-acid reductoisomerase: ilvC (U6N30_22090).
  (R)-2,3-Dihydroxy-3-methylbutanoate => 3-Methyl-2-oxobutanoic acid. (R)-2,3-Dihydroxy-3-methylbutanoate <=> 3-Methyl-2-oxobutanoic acid + H2O (R04441, EC 4.2.1.9). Catalysed by dihydroxy-acid dehydratase: ilvD (U6N30_22140), U6N30_23615, U6N30_23650.
  Pantetheine => Pantetheine 4'-phosphate. ATP + Pantetheine <=> ADP + Pantetheine 4'-phosphate (R02971, EC 2.7.1.33). Catalysed by type I pantothenate kinase: coaA; type III pantothenate kinase: U6N30_01660.
  N-((R)-Pantothenoyl)-L-cysteine => (R)-4'-Phosphopantothenoyl-L-cysteine. ATP + N-((R)-Pantothenoyl)-L-cysteine <=> ADP + (R)-4'-Phosphopantothenoyl-L-cysteine (R04391, EC 2.7.1.33). Catalysed by type I pantothenate kinase: coaA; type III pantothenate kinase: U6N30_01660.

Name of this pathway: Pantothenate and CoA biosynthesis - Blastococcus brunescens
KEGG pathway bbrg00770
Class: Metabolism > Metabolism of cofactors and vitamins

[Modules complete in this genome]
  Pantothenate biosynthesis, valine/L-aspartate => pantothenate (M00119)
